Organism: Hyperthermus butylicus DSM 5456. Proteins placed by automatic annotation (unreviewed entries).

Sub-pathway: L-homocysteine from S-adenosyl-L-homocysteine
Step 1 of 1: adenosylhomocysteinase (EC 3.13.2.1). Genes: ahcY (Hbut_1132, A2BLV8)
  S-adenosyl-L-homocysteine + H2O = L-homocysteine + adenosine [RHEA:21708]

Pathway: L-homocysteine biosynthesis (amino-acid biosynthesis) in Hyperthermus butylicus DSM 5456.
